ABC transporters - Pseudothermotoga hypogea
KEGG pathway phy02010
Organism: Pseudothermotoga hypogea (Prokaryotes > Bacteria > Thermotogota > Pseudothermotoga)
The steps and any description are KEGG's general ones. This genome's genes are matched to them by orthology.
Only part of this genome's gene assignments is listed here.
Class: Environmental Information Processing > Membrane transport

The ATP-binding cassette (ABC) transporters form one of the largest known protein families, and are widespread in bacteria, archaea, and eukaryotes. They couple ATP hydrolysis to active transport of a wide variety of substrates such as ions, sugars, lipids, sterols, peptides, proteins, and drugs. The structure of a prokaryotic ABC transporter usually consists of three components; typically two integral membrane proteins each having six transmembrane segments, two peripheral proteins that bind and hydrolyze ATP, and a periplasmic (or lipoprotein) substrate-binding protein. Many of the genes for the three components form operons as in fact observed in many bacterial and archaeal genomes. On the other hand, in a typical eukaryotic ABC transporter, the membrane spanning protein and the ATP-binding protein are fused, forming a multi-domain protein with the membrane-spanning domain (MSD) and the nucleotide-binding domain (NBD).

Interactions and regulation (reference wiring, genes placed by orthology):
  Orthophosphate is linked to the complex of pstB + AJ81_09025 [pstC] (relation type not given).
  Tungstate is linked to the complex of AJ81_06255 [tupC] + AJ81_06265 [tupA] (relation type not given).
  Fe3+ is linked to AJ81_08255 [afuC] (relation type not given).
  Lipopolysaccharide is linked to AJ81_08430 [lptB] (relation type not given).
  Maltose/Maltodextrin is linked to AJ81_08130 [msmX] (relation type not given).
  Galactose oligosaccharide/Cyclomaltodextrin/Maltodextrin is linked to AJ81_08130 [msmX] (relation type not given).
  L-Valine/L-Leucine/L-Isoleucine is linked to the complex of AJ81_02405 [livF]/AJ81_10770 [livF] + AJ81_03235 [livG]/AJ81_09700 [livG] + AJ81_10335 [livK] (relation type not given).
  Melibiose/Raffinose/Isomaltotriose is linked to the complex of AJ81_08130 [msmX] + AJ81_02605 [msmG] (relation type not given).
  Mannitol/D-Sorbitol is linked to AJ81_08130 [msmX] (relation type not given).
  Sucrose/Maltose/alpha,alpha-Trehalose is linked to AJ81_08130 [msmX] (relation type not given).
  Cellobiose is linked to AJ81_08130 [msmX] (relation type not given).
  alpha-1,5-L-Arabinobiose/alpha-1,5-L-Arabinotriose/alpha-1,5-L-Arabinotetraose is linked to AJ81_08130 [msmX] (relation type not given).
  Chitobiose is linked to AJ81_08130 [msmX] (relation type not given).
  D-Glucose/D-Mannose is linked to AJ81_08130 [msmX] (relation type not given).
  Zinc cation is linked to the complex of AJ81_01400 [znuC] + AJ81_01395 [znuB] (relation type not given).
  AI-2/D-Ribose/D-Xylose is linked to the complex of AJ81_04685 [rbsA]/AJ81_06645 [rbsA]/AJ81_09115 [rbsA] + rbsC/AJ81_06635 [rbsC] + AJ81_09125 [rbsB] (relation type not given).
  Biotin is linked to AJ81_08510 [bioY] (relation type not given).
  Biotin is linked to the complex of AJ81_07860 [ecfT] + AJ81_08510 [bioY] (relation type not given).
  Riboflavin is linked to AJ81_02755 [rfuC] (relation type not given).
  sn-Glycerol 3-phosphate is linked to AJ81_09350 [ugpE] (relation type not given).

Genes:
  AJ81_03235: ABC transporter [K01995]
  AJ81_09700: ABC transporter [K01995]
  AJ81_02405: amino acid ABC transporter ATPase [K01996]
  AJ81_10770: amino acid ABC transporter ATPase [K01996]
  AJ81_10335: branched-chain amino acid ABC transporter substrate-binding protein [K01999]
  AJ81_08255: ABC transporter [K02010; EC 7.2.2.7]
  pstB (AJ81_09015): phosphate ABC transporter ATP-binding protein [K02036; EC 7.3.2.1]
  AJ81_09025: ABC transporter permease [K02037]
  AJ81_08510: BioY protein [K03523]
  AJ81_06265: ABC transporter substrate-binding protein [K05772]
  AJ81_09350: ABC transporter permease [K05815]
  AJ81_06255: ABC transporter [K06857; EC 7.3.2.6]
  AJ81_08430: ABC transporter ATP-binding protein [K06861; EC 7.5.2.5]
  AJ81_01395: hypothetical protein [K09816]
  AJ81_01400: zinc ABC transporter ATP-binding protein [K09817; EC 7.2.2.20]
  AJ81_08130: sugar ABC transporter ATP-binding protein [K10112; EC 7.5.2.-]
  AJ81_02605: ABC transporter permease [K10119]
  AJ81_09125: ribose ABC transporter substrate-binding protein [K10439]
  rbsC (AJ81_04680): ribose transport system permease protein [K10440]
  AJ81_06635: ribose transport system permease protein [K10440]
  rbsC (AJ81_09110): ribose transport system permease protein [K10440]
  AJ81_04685: ABC transporter ATP-binding protein [K10441; EC 7.5.2.7]
  AJ81_06645: D-ribose transporter ATP binding protein [K10441; EC 7.5.2.7]
  AJ81_09115: D-ribose transporter ATP binding protein [K10441; EC 7.5.2.7]
  AJ81_07860: hypothetical protein [K16785]
  AJ81_06515: ABC transporter [K18888]
  AJ81_06820: ABC transporter permease [K18889]
  AJ81_09305: ABC transporter ATP-binding protein [K18890]
  AJ81_02755: ABC transporter permease [K23511]
